Fatty acid beta-oxidation in Deinococcus deserti VCD115

Class: Lipid metabolism. Proteins placed by automatic annotation (unreviewed entries).

Member: 3-hydroxyacyl-CoA dehydrogenase (EC 1.1.1.35). Genes: Deide_09650 (C1CUH6), Deide_17260 (C1CWX9)
  a (3S)-3-hydroxyacyl-CoA + NAD(+) = a 3-oxoacyl-CoA + NADH + H(+) [RHEA:22432]
